Pathway: Toluene degradation - Pseudomonas syringae pv. tomato DC3000
KEGG pathway pst00623
Organism: Pseudomonas syringae pv. tomato DC3000 (Prokaryotes > Bacteria > other Gammaproteobacteria > Pseudomonas)
Genes are placed on KEGG's reference pathway by orthology. The organism may not use every step.
Class: Metabolism > Xenobiotics biodegradation and metabolism

## Reactions
  Benzaldehyde => Benzoate. Benzaldehyde + NAD+ + H2O <=> Benzoate + NADH + H+ (R01419, EC 1.2.1.28). Catalysed by benzaldehyde dehydrogenase (NAD): xylcC (PSPTO_2950).
  3-Hydroxybenzaldehyde => 3-Hydroxybenzoate. 3-Hydroxybenzaldehyde + NAD+ + H2O <=> 3-Hydroxybenzoate + NADH + H+ (R07667, EC 1.2.1.28). Catalysed by benzaldehyde dehydrogenase (NAD): xylcC.
  4-Hydroxybenzaldehyde => 4-Hydroxybenzoate. 4-Hydroxybenzaldehyde + NAD+ + H2O <=> 4-Hydroxybenzoate + NADH + H+ (R01293, EC 1.2.1.28). Catalysed by benzaldehyde dehydrogenase (NAD): xylcC.
  3-Chloro-2-methyldienelactone => 3-Chloro-2-methylmaleylacetate. 3-Chloro-2-methyldienelactone + H2O <=> 3-Chloro-2-methylmaleylacetate (R09220, EC 3.1.1.45). Catalysed by carboxymethylenebutenolidase: PSPTO_2806.
  2-Chloro-5-methyl-cis-dienelactone => 2-Chloro-5-methylmaleylacetate. 2-Chloro-5-methyl-cis-dienelactone + H2O <=> 2-Chloro-5-methylmaleylacetate (R09222, EC 3.1.1.45). Catalysed by carboxymethylenebutenolidase: PSPTO_2806.
